Organism: Rattus norvegicus (translated from human by orthology)
Evidence: text mining, prediction, high-throughput screens or automatic expansion of pathway diagrams; not curated as such by hand

Text-mined or predicted regulation:
1. Transcription factors without a cited paper, each regulates transcription of [this gene product]: A0A8I5ZMQ8, Foxa1, Gata3, Tfap2c [PAZAR, DoRothEA confidence D]

Target: A6HFG7
Identifier: A6HFG7